3-deoxy-D-manno-octulosonate biosynthesis in Paraburkholderia monticola

Class: Carbohydrate biosynthesis. Proteins placed by automatic annotation (unreviewed entries).

Sub-pathway: 3-deoxy-D-manno-octulosonate from D-ribulose 5-phosphate
Step 2 of 3: 3-deoxy-8-phosphooctulonate synthase (EC 2.5.1.55). Genes: kdsA (CI15_17875, A0A149PMP2)
  D-arabinose 5-phosphate + phosphoenolpyruvate + H2O = 3-deoxy-alpha-D-manno-2-octulosonate-8-phosphate + phosphate [RHEA:14053]
